Glutathione metabolism in Oryza punctata

Class: Sulfur metabolism. Proteins placed by automatic annotation (unreviewed entries).

Member: glutathione gamma-glutamate hydrolase (EC 3.4.19.13); gamma-glutamyltransferase (EC 2.3.2.2). Genes: OPUNC01G02960 (A0A0E0JE44)
  glutathione + H2O = L-cysteinylglycine + L-glutamate [RHEA:28807]
  an S-substituted glutathione + H2O = an S-substituted L-cysteinylglycine + L-glutamate [RHEA:59468]
  an N-terminal (5-L-glutamyl)-[peptide] + an alpha-amino acid = 5-L-glutamyl amino acid + an N-terminal L-alpha-aminoacyl-[peptide] [RHEA:23904]
Member: glutathione gamma-glutamate hydrolase (EC 3.4.19.13); gamma-glutamyltransferase (EC 2.3.2.2). Genes: OPUNC04G12610 (A0A0E0KRD7)
  an S-substituted glutathione + H2O = an S-substituted L-cysteinylglycine + L-glutamate [RHEA:59468]
  an N-terminal (5-L-glutamyl)-[peptide] + an alpha-amino acid = 5-L-glutamyl amino acid + an N-terminal L-alpha-aminoacyl-[peptide] [RHEA:23904]
  glutathione + H2O = L-cysteinylglycine + L-glutamate [RHEA:28807]
